Isoprenoid biosynthesis in Algicella marina 9Alg 56

Genome GCF_009931615.1 (Alphaproteobacteria); 12 of 18 orthologous groups present.

- GlpA, Glycerol-3-phosphate dehydrogenase (COG0578; EC 1.1.5.3): GO499_RS08695 (WP_161861838.1, 503 aa)
  a quinone + sn-glycerol 3-phosphate = dihydroxyacetone phosphate + a quinol
- GpsA, Glycerol-3-phosphate dehydrogenase (COG0240; EC 1.1.1.94): GO499_RS17745 (WP_161863440.1, 324 aa)
  (1) sn-glycerol 3-phosphate + NAD(+) = dihydroxyacetone phosphate + NADH + H(+). (2) sn-glycerol 3-phosphate + NADP(+) = dihydroxyacetone phosphate + NADPH + H(+)
- DAK1, Dihydroxyacetone kinase (COG2376; EC 2.7.1.29;EC 2.7.1.121): GO499_RS14165 (WP_161862783.1, 539 aa)
  dihydroxyacetone + ATP = dihydroxyacetone phosphate + ADP + H(+); dihydroxyacetone + phosphoenolpyruvate = dihydroxyacetone phosphate + pyruvate
- Idi, Isopentenyldiphosphate isomerase (COG1443; EC 5.3.3.2): GO499_RS15400 (WP_161863010.1, 171 aa)
  isopentenyl diphosphate = dimethylallyl diphosphate
- LldD, Isopentenyl-diphosphate delta-isomerase (COG1304; EC 5.3.3.2): GO499_RS13885 (WP_161863993.1, 390 aa)
  isopentenyl diphosphate = dimethylallyl diphosphate
- Dxr, 1-deoxy-D-xylulose 5-phosphate reductoisomerase (COG0743; EC 1.1.1.267): GO499_RS05665 (WP_161861284.1, 396 aa)
  2-C-methyl-D-erythritol 4-phosphate + NADP(+) = 1-deoxy-D-xylulose 5-phosphate + NADPH + H(+)
- IspA, Geranylgeranyl pyrophosphate synthase (COG0142; EC 2.5.1.10): GO499_RS18090 (WP_161863500.1, 295 aa), GO499_RS18445 (WP_161864063.1, 312 aa)
  isopentenyl diphosphate + (2E)-geranyl diphosphate = (2E,6E)-farnesyl diphosphate + diphosphate
- IspD, 2-C-methyl-D-erythritol 4-phosphate cytidylyltransferase (COG1211; EC 2.7.7.60): GO499_RS06130 (WP_161861372.1, 388 aa)
  2-C-methyl-D-erythritol 4-phosphate + CTP + H(+) = 4-CDP-2-C-methyl-D-erythritol + diphosphate
- IspE, 4-diphosphocytidyl-2-C-methyl-D-erythritol 2-phosphate synthase (COG1947; EC 2.7.1.148): GO499_RS18440 (WP_284154809.1, 291 aa)
  4-CDP-2-C-methyl-D-erythritol + ATP = 4-CDP-2-C-methyl-D-erythritol 2-phosphate + ADP + H(+)
- IspF, 2-C-methyl-D-erythritol 2,4-cyclodiphosphate synthase (COG0245; EC 4.6.1.12): GO499_RS06130 (WP_161861372.1, 388 aa)
  4-CDP-2-C-methyl-D-erythritol 2-phosphate = 2-C-methyl-D-erythritol 2,4-cyclic diphosphate + CMP
- IspG, 4-hydroxy-3-methylbut-2-enyl diphosphate synthase IspG/GcpE (COG0821; EC 1.17.7.1;EC 1.17.7.3): GO499_RS06780 (WP_161861492.1, 377 aa)
  (2E)-4-hydroxy-3-methylbut-2-enyl diphosphate + 2 oxidized [2Fe-2S]-[ferredoxin] + H2O = 2-C-methyl-D-erythritol 2,4-cyclic diphosphate + 2 reduced [2Fe-2S]-[ferredoxin] + H(+); (2E)-4-hydroxy-3-methylbut-2-enyl diphosphate + oxidized [flavodoxin] + H2O + 2 H(+) = 2-C-methyl-D-erythritol 2,4-cyclic diphosphate + reduced [flavodoxin]
- IspH, 4-Hydroxy-3-methylbut-2-enyl diphosphate reductase IspH (COG0761; EC 1.17.7.4): GO499_RS18720 (WP_161863613.1, 317 aa)
  (1) isopentenyl diphosphate + 2 oxidized [2Fe-2S]-[ferredoxin] + H2O = (2E)-4-hydroxy-3-methylbut-2-enyl diphosphate + 2 reduced [2Fe-2S]-[ferredoxin] + 2 H(+). (2) dimethylallyl diphosphate + 2 oxidized [2Fe-2S]-[ferredoxin] + H2O = (2E)-4-hydroxy-3-methylbut-2-enyl diphosphate + 2 reduced [2Fe-2S]-[ferredoxin] + 2 H(+)
Not found in this genome: GldA (COG0371), PksG (COG3425), HMG1 (COG1257), ERG12 (COG1577), ERG8 (COG3890), MVD1 (COG3407)
